AGORA2 Lachnospiraceae nov ERR1022481: Arginine and proline metabolism
Organism: Lachnospiraceae nov ERR1022481
16 reactions and 15 genes.
Reactions are grouped by the subsystem they have in other AGORA2 strains.

reaction | equation | compartment | EC | gene rule | PMID
5-deoxyadenosine nuclosidase | 5-Deoxyadenosine + H2O → 5-deoxyribose + Adenine | cytoplasm | - | - | -
Trans-aconitate methyltransferase | trans-Aconitate + S-Adenosyl-L-methionine → E-3-carboxy-2-pentenedioate 6-methyl ester + S-Adenosyl-L-homocysteine | cytoplasm | 2.1.1.144 | ERR1022481.contigs.RAST.CDS.1712 | -
acetylornithine transaminase | N(2)-acetyl-L-ornithine + 2-Oxoglutarate ⇌ 2-acetamido-5-oxopentanoate + L-glutamate | cytoplasm | 2.6.1.11 | ERR1022481.contigs.RAST.CDS.3360 | -
glutamate 5-kinase | ATP + L-glutamate → ADP + L-Glutamate 5-phosphate | cytoplasm | 2.7.2.11 | ERR1022481.contigs.RAST.CDS.1627 | -
Glutamate-5-semialdehyde dehydrogenase, reversible | L-Glutamate 5-phosphate + H+ + NADPH ⇌ L-Glutamate 5-semialdehyde + NADP+ + phosphate | cytoplasm | 1.2.1.41 | ERR1022481.contigs.RAST.CDS.1626 | -
ornithine transacetylase | N(2)-acetyl-L-ornithine + L-glutamate ⇌ N-acetyl-L-glutamate(2-) + Ornithine | cytoplasm | 2.3.1.35 | ERR1022481.contigs.RAST.CDS.3362 | -
acetylglutamate kinase | N-acetyl-L-glutamate(2-) + ATP → N-acetyl-L-gamma-glutamyl phosphate(3-) + ADP | cytoplasm | 2.7.2.8 | ERR1022481.contigs.RAST.CDS.3361 | -
ornithine cyclodeaminase | Ornithine → Ammonium + L-proline | cytoplasm | 4.3.1.12 | ERR1022481.contigs.RAST.CDS.1697 | -
L-ProlineNADP+ 5-oxidoreductase | NADP+ + L-proline ⇌ 1-Pyrroline-5-carboxylate + 2 H+ + NADPH | cytoplasm | 1.5.1.2 | ERR1022481.contigs.RAST.CDS.955 | -
L-ProlineNAD+ 5-Oxidoreductase | NAD+ + L-proline → 1-Pyrroline-5-carboxylate + 2 H+ + NADH | cytoplasm | 1.5.1.2, 1.5.99.8 | ERR1022481.contigs.RAST.CDS.955 | -
arginine decarboxylase | L-arginine + H+ → agmatinium(2+) + CO2 | cytoplasm | 4.1.1.19 | ERR1022481.contigs.RAST.CDS.2177 | -
Agmantine deiminase | agmatinium(2+) + H2O → N-Carbamoylputrescine + Ammonium | cytoplasm | 3.5.3.12 | ERR1022481.contigs.RAST.CDS.2173 | -
Carbamate kinase | ATP + CO2 + Ammonium ⇌ ADP + Carbamoyl phosphate + 2 H+ | cytoplasm | 2.7.2.2 | ERR1022481.contigs.RAST.CDS.2699 | -
L-Erythro-4-Hydroxyglutamate:2-Oxoglutarate Aminotransferase | 2-Oxoglutarate + erythro-4-hydroxy-L-glutamate(1-) → 4-hydroxy-2-oxoglutarate(2-) + L-glutamate | cytoplasm | 2.6.1.1 | ERR1022481.contigs.RAST.CDS.1832 or ERR1022481.contigs.RAST.CDS.2934 | -
2-dehydro-3-deoxy-phosphogluconate aldolase | 4-hydroxy-2-oxoglutarate(2-) ⇌ glyoxylate + Pyruvate | cytoplasm | 4.1.2.14 | ERR1022481.contigs.RAST.CDS.276 and ERR1022481.contigs.RAST.CDS.276 | -
methylthioadenosine nucleosidase | 5-Methylthioadenosine + H2O → 5-Methylthio-D-ribose + Adenine | cytoplasm | 3.2.2.16 | ERR1022481.contigs.RAST.CDS.1310 and ERR1022481.contigs.RAST.CDS.1310 | -

Genes: ERR1022481.contigs.RAST.CDS.3361, ERR1022481.contigs.RAST.CDS.1712, ERR1022481.contigs.RAST.CDS.3360, ERR1022481.contigs.RAST.CDS.2173, ERR1022481.contigs.RAST.CDS.2177, ERR1022481.contigs.RAST.CDS.2699, ERR1022481.contigs.RAST.CDS.276, ERR1022481.contigs.RAST.CDS.1832, ERR1022481.contigs.RAST.CDS.2934, ERR1022481.contigs.RAST.CDS.1626, ERR1022481.contigs.RAST.CDS.1627, ERR1022481.contigs.RAST.CDS.1310, ERR1022481.contigs.RAST.CDS.1697, ERR1022481.contigs.RAST.CDS.3362, ERR1022481.contigs.RAST.CDS.955